One subsystem of EMBL GEMs Bordetella bronchialis AU3182, a genome-scale metabolic model of Bordetella bronchialis AU3182: 4 reactions and 7 genes.
The model file names no subsystems; reactions are grouped by the subsystem or pathway that their identifiers have in BiGG, VMH, KEGG or MetaCyc, so a group may be only a fragment of its pathway.

1. Glycolate oxidase, EC 1.1.3.15
   Glycolate + O2 → Glyoxylate + Hydrogen peroxide  (cytosol)
   Genes: WP_066356310.1 or (WP_066352319.1 and WP_066352321.1 and WP_066352323.1)

2. Glyoxylate oxidase
   Glyoxylate + H2O + Nicotinamide adenine dinucleotide → 2 H+ + Nicotinamide adenine dinucleotide - reduced + Oxalate  (cytosol)
   Genes: WP_066353512.1

3. Serine-glyoxilate aminotransferase, EC 2.6.1.45
   Glyoxylate + L-Serine ⇌ Glycine + Hydroxypyruvate  (cytosol)
   Genes: WP_082993584.1

4. Glycine oxidase, EC 1.4.3.19, 1.4.3.3
   Glycine + H2O + O2 → Glyoxylate + Hydrogen peroxide + Ammonium  (cytosol)
   Genes: WP_066357129.1

Genes: WP_066353512.1, WP_066356310.1, WP_066352319.1, WP_066352321.1, WP_066352323.1, WP_066357129.1, WP_082993584.1

Subsystem: Glyoxylate and dicarboxylate metabolism